Organism: Erigeron canadensis
Source: MapMan bin assignment (PLAZA 5.0)

Genes assigned to this bin (2):
- ECA234G0817
- ECA240G3279

MapMan bin: Cell wall organisation > pectin > homogalacturonan > biosynthesis > GAUT1:GAUT7 galacturonosyltransferase heterodimer > component GAUT1
Identifier: 21.3.1.1.1.1
Parent bin: Cell wall organisation > pectin > homogalacturonan > biosynthesis > GAUT1:GAUT7 galacturonosyltransferase heterodimer
